A KEGG organism pathway
Organism: Thermoanaerobacter sp. X514 (Prokaryotes > Bacteria > Clostridia > Thermoanaerobacter)
The steps and any description are KEGG's general ones. This genome's genes are matched to them by orthology.

[Reactions]
  UDP-glucose => UDP-glucuronate. UDP-glucose + H2O + 2 NAD+ <=> UDP-glucuronate + 2 NADH + 2 H+ (R00286, EC 1.1.1.22). Catalysed by UDPglucose 6-dehydrogenase: Teth514_2277.
  D-Mannose 1-phosphate <=> GDP-mannose. GTP + D-Mannose 1-phosphate <=> Diphosphate + GDP-mannose (R00885, EC 2.7.7.13). Catalysed by mannose-1-phosphate guanylyltransferase: Teth514_2275.
  D-Glucose 1-phosphate <=> UDP-glucose. UTP + D-Glucose 1-phosphate <=> Diphosphate + UDP-glucose (R00289, EC 2.7.7.9). Catalysed by UTP--glucose-1-phosphate uridylyltransferase: Teth514_2237.
  N-Acetyl-alpha-D-glucosamine 1-phosphate => UDP-N-acetyl-alpha-D-glucosamine. UTP + N-Acetyl-alpha-D-glucosamine 1-phosphate <=> Diphosphate + UDP-N-acetyl-alpha-D-glucosamine (R00416, EC 2.7.7.23). Catalysed by bifunctional UDP-N-acetylglucosamine pyrophosphorylase / glucosamine-1-phosphate N-acetyltransferase: Teth514_0586.

[Other genes on the map]
  Teth514_1088: UDP-glucose 4-epimerase [K01784; EC 5.1.3.2]
  Teth514_1319: mannose-6-phosphate isomerase, class I [K01809; EC 5.3.1.8]

Name of this pathway: O-Antigen nucleotide sugar biosynthesis - Thermoanaerobacter sp. X514
KEGG pathway tex00541
Class: Metabolism > Glycan biosynthesis and metabolism
